Coenzyme metabolism > molybdenum cofactor biosynthesis > molybdopterin biosynthesis > molybdopterin synthase complex
Prasinoderma coloniale, MapMan bin assignment (PLAZA 5.0)

Identifier: 7.1.2.2
Parent bin: Coenzyme metabolism > molybdenum cofactor biosynthesis > molybdopterin biosynthesis
Child terms with annotated genes: Coenzyme metabolism > molybdenum cofactor biosynthesis > molybdopterin biosynthesis > molybdopterin synthase complex > catalytic component CNX6 (1); Coenzyme metabolism > molybdenum cofactor biosynthesis > molybdopterin biosynthesis > molybdopterin synthase complex > sulfur carrier component CNX7 (1)

Coenzyme metabolism > molybdenum cofactor biosynthesis > molybdopterin biosynthesis > molybdopterin synthase complex > catalytic component CNX6 (1):
- PRCOL_00006009

Coenzyme metabolism > molybdenum cofactor biosynthesis > molybdopterin biosynthesis > molybdopterin synthase complex > sulfur carrier component CNX7 (1):
PRCOL_00000441
